One subsystem of 1547448.3 (emmamglass/ProbioticsAndWomensHealth), a genome-scale metabolic model of Arachnia rubra: 8 reactions and 17 genes.
The model file names no subsystems; reactions are grouped by the subsystem or pathway that their identifiers have in BiGG, VMH, KEGG or MetaCyc, so a group may be only a fragment of its pathway.
The model names genes by KEGG entries, such as ppc:HMPREF9154_2979. These are probably homologs, not this organism's own genes.

1. Propane-1,2-Diol Hydro-Lyase, EC 4.2.1.28
   (2S)-propane-1,2-diol => Propanal + H2O  (cytosol)
   Genes: ppc:HMPREF9154_2979 or ppc:HMPREF9154_2980 or ppc:HMPREF9154_2978 or ceu:A7L45_05635

2. Propane-1,3-diol:NAD+ 1-oxidoreductase, EC 1.1.1.1, 1.1.1.202
   NADH + H+ + Propanal <=> Optal + NAD  (cytosol)
   Genes: yel:LC20_02023 or ppc:HMPREF9154_2972

3. Malonyl-Coa:Pyruvate Carboxytransferase, EC 2.1.3.1
   Pyruvate + Malonyl-CoA <=> Acetyl-CoA + Oxaloacetate  (cytosol)
   Genes: ppc:HMPREF9154_0669 or tfl:RPIT_11360 or ppc:HMPREF9154_0665 or ppc:HMPREF9154_0667

4. (S)-2-Methyl-3-oxopropanoyl-CoA:pyruvate carboxyltransferase, EC 2.1.3.1
   Pyruvate + D-methylmalonyl-CoA <=> Oxaloacetate + Propionyl-CoA  (cytosol)
   Genes: ppc:HMPREF9154_0665

5. PTAALT-RXN, EC 2.3.1.-, 2.3.1.222, 2.3.1.8
   Phosphate + Propionyl-CoA <=> Propionyl phosphate + CoA  (cytosol)
   Genes: tes:BW730_08035 or rtg:NCTC13098_06494 or ppc:HMPREF9154_0302

6. ATP:propanoate phosphotransferase, EC 2.7.2.1, 2.7.2.15
   Propionate + ATP <=> ADP + Propionyl phosphate  (cytosol)
   Genes: ppc:HMPREF9154_0301

7. 2-Oxobutanoate formate lyase, EC 2.3.1.-, 2.3.1.54
   CoA + 2-Oxobutyrate <=> Formate + Propionyl-CoA  (cytosol)
   Genes: pacd:EGX94_08990 or sanw:G7063_08420

8. 2-Hydroxybutyrate:NAD+ oxidoreductase, EC 1.1.1.27
   2-Hydroxybutyrate + NAD <=> NADH + H+ + 2-Oxobutyrate  (cytosol)
   Genes: ppc:HMPREF9154_0569

Subsystem: Propanoate metabolism